# Acinetobacter nosocomialis 6411

Carbohydrate-active enzymes of this genome, by CAZy family (locus or protein name [GenBank protein]).
Taxonomy ID: 106654
Lineage: cellular organisms; Bacteria; Pseudomonadati; Pseudomonadota; Gammaproteobacteria; Moraxellales; Moraxellaceae; Acinetobacter; Acinetobacter calcoaceticus/baumannii complex
Glycoside Hydrolases (GH) in 17 proteins; GlycosylTransferases (GT) in 23 proteins; Carbohydrate Esterases (CE) in 4 proteins; Carbohydrate-Binding Modules (CBM) in 4 proteins

GH3
  RR32_15580 [AJB49462.1]
GH23
  RR32_04225 [AJB47354.1]
  RR32_17105 [AJB49745.1]
  RR32_02475 [AJB47039.1]
  RR32_04240 [AJB47357.1]
  RR32_19180 [AJP36887.1]
  RR32_19195 [AJP36890.1]
GH23+CBM50+CBM50+CBM50+CBM50+CBM50+CBM50+CBM50+CBM50
  RR32_12850 [AJB48960.1]
GH24
  RR32_06040 [AJB47685.1]
GH25
  RR32_17055 [AJB49736.1]
GH103
  RR32_18045 [AJB49905.1]
  RR32_05835 [AJB47648.1]
GH108
  RR32_12175 [AJB48834.1]
GHnc
  RR32_18825 [AJY48479.1]
  RR32_04980 [AJB47489.1]
  RR32_05830 [AJB47647.1]
GT2
  RR32_17745 [AJB49856.1]
  RR32_04670 [AJB47432.1]
  RR32_05190 [AJB47529.1]
  RR32_06525 [AJB47773.1]
  RR32_07030 [AJB47872.1]
  RR32_13445 [AJB49071.1]
  RR32_17730 [AJB49854.1]
  RR32_02900 [AJB47113.1]
GT4
  RR32_02885 [AJB47110.1]
  RR32_02895 [AJB47112.1]
  RR32_02905 [AJB47114.1]
  RR32_15900 [AJB49524.1]
  RR32_17735 (fragment) [AJB50061.1]
GT19
  RR32_09690 [AJB48371.1]
GT20
  RR32_14180 [AJB49207.1]
GT28
  RR32_00740 (MurG) [AJB46723.1]
GT30
  RR32_00860 [AJB46747.1]
GT51
  RR32_01600 [AJB46873.1]
  RR32_06195 [AJB47715.1]
  RR32_13210 [AJB49026.1]
GT83
  RR32_04660 [AJB47430.1]
GT119
  RR32_05840 [AJB47649.1]
  RR32_16830 [AJB49692.1]
CE4
  RR32_00670 [AJB46711.1]
  RR32_07025 [AJB47871.1]
CE4+GH153
  RR32_13450 [AJB49072.1]
CE11
  RR32_00770 [AJB46729.1]
CBM50
  RR32_05470 [AJB47582.1]
  RR32_14095 [AJB49190.1]
  RR32_17185 [AJB49754.1]